Pathway: Butanoate metabolism - Pantoea sp. At-9b
KEGG pathway pao00650
Organism: Pantoea sp. At-9b (Prokaryotes > Bacteria > Enterobacteria > Pantoea)
The steps and any description are KEGG's general ones. This genome's genes are matched to them by orthology.
Class: Metabolism > Carbohydrate metabolism

## GABA (gamma-Aminobutyrate) shunt (module M00027, partly present)
Step 1: L-Glutamate => 4-Aminobutanoate. Reaction R00261. No gene is listed for this step.
Step 2: 4-Aminobutanoate <=> Succinate semialdehyde. 4-Aminobutanoate + 2-Oxoglutarate <=> Succinate semialdehyde + L-Glutamate (R01648, EC 2.6.1.19). Catalysed by 4-aminobutyrate aminotransferase: Pat9b_2743, Pat9b_4519; 4-aminobutyrate aminotransferase / (S)-3-amino-2-methylpropionate transaminase / 5-aminovalerate transaminase: Pat9b_2476.
Step 3: Succinate semialdehyde => Succinate. Succinate semialdehyde + NAD+ + H2O <=> Succinate + NADH + H+ (R00713, EC 1.2.1.16, 1.2.1.24). Catalysed by succinate-semialdehyde dehydrogenase / glutarate-semialdehyde dehydrogenase: Pat9b_1385, Pat9b_2488, Pat9b_2542, Pat9b_4544, Pat9b_5803; succinate-semialdehyde dehydrogenase: Pat9b_5169. Alternatively: Succinate semialdehyde + NADP+ + H2O <=> Succinate + NADPH + H+ (R00714, EC 1.2.1.16, 1.2.1.79). Catalysed by succinate-semialdehyde dehydrogenase / glutarate-semialdehyde dehydrogenase: Pat9b_1385, Pat9b_2488, Pat9b_2542, Pat9b_4544, Pat9b_5803; succinate-semialdehyde dehydrogenase: Pat9b_5169.

## Further reactions
Succinate <=> Fumarate. Quinone + Succinate <=> Hydroquinone + Fumarate (R02164, EC 1.3.5.1). Catalysed by succinate dehydrogenase flavoprotein subunit: Pat9b_1113; succinate dehydrogenase iron-sulfur subunit: Pat9b_1114; succinate dehydrogenase cytochrome b subunit: Pat9b_1111; succinate dehydrogenase membrane anchor subunit: Pat9b_1112.
(R)-Malate <=> Pyruvate. (R)-Malate + NAD+ <=> Pyruvate + CO2 + NADH + H+ (R00215, EC 1.1.1.83). Catalysed by tartrate dehydrogenase/decarboxylase / D-malate dehydrogenase: Pat9b_0374, Pat9b_4594.
Pyruvate => Acetyl-CoA. Acetyl-CoA + Formate <=> CoA + Pyruvate (R00212, EC 2.3.1.54). Catalysed by formate C-acetyltransferase: Pat9b_1323.
Pyruvate => (S)-2-Acetolactate. (S)-2-Acetolactate + CO2 <=> 2 Pyruvate (R00226, EC 2.2.1.6). Catalysed by acetolactate synthase I/II/III large subunit: Pat9b_0651, Pat9b_3840, Pat9b_4831; acetolactate synthase I/III small subunit: Pat9b_0652; acetolactate synthase II small subunit: Pat9b_3839.
(S)-2-Acetolactate => (R)-Acetoin. (S)-2-Acetolactate <=> (R)-Acetoin + CO2 (R02948, EC 4.1.1.5). Catalysed by acetolactate decarboxylase: Pat9b_4830.
(R)-Acetoin <=> (R,R)-Butane-2,3-diol. (R,R)-Butane-2,3-diol + NAD+ <=> (R)-Acetoin + NADH + H+ (R02946, EC 1.1.1.4). Catalysed by (R,R)-butanediol dehydrogenase / meso-butanediol dehydrogenase / diacetyl reductase: Pat9b_4923, Pat9b_5352; meso-butanediol dehydrogenase / (S,S)-butanediol dehydrogenase / diacetyl reductase: Pat9b_1617.
Diacetyl => (R)-Acetoin. (R)-Acetoin + NAD+ <=> Diacetyl + NADH + H+ (R02855, EC 1.1.1.303). Catalysed by (R,R)-butanediol dehydrogenase / meso-butanediol dehydrogenase / diacetyl reductase: Pat9b_4923, Pat9b_5352; meso-butanediol dehydrogenase / (S,S)-butanediol dehydrogenase / diacetyl reductase: Pat9b_1617.
Diacetyl => (S)-Acetoin. Diacetyl + NADH + H+ <=> (S)-Acetoin + NAD+ (R09078, EC 1.1.1.304). Catalysed by meso-butanediol dehydrogenase / (S,S)-butanediol dehydrogenase / diacetyl reductase: Pat9b_1617.
(S)-Acetoin <=> (S,S)-Butane-2,3-diol. (S,S)-Butane-2,3-diol + NAD+ <=> (S)-Acetoin + NADH + H+ (R03707, EC 1.1.1.76). Catalysed by meso-butanediol dehydrogenase / (S,S)-butanediol dehydrogenase / diacetyl reductase: Pat9b_1617.
Pyruvate => Acetyl-CoA. 2 Reduced ferredoxin + Acetyl-CoA + CO2 + 2 H+ <=> 2 Oxidized ferredoxin + Pyruvate + CoA (R01196, EC 1.2.7.1). Catalysed by pyruvate-ferredoxin/flavodoxin oxidoreductase: Pat9b_2027, Pat9b_4422.
Butanal => Butanoyl-CoA. Butanal + CoA + NAD+ <=> Butanoyl-CoA + NADH + H+ (R01172, EC 1.2.1.10). Catalysed by acetaldehyde dehydrogenase / alcohol dehydrogenase: Pat9b_2178.
Crotonoyl-CoA <=> (S)-3-Hydroxybutanoyl-CoA. (S)-3-Hydroxybutanoyl-CoA <=> Crotonoyl-CoA + H2O (R03026, EC 4.2.1.17). Catalysed by 3-hydroxyacyl-CoA dehydrogenase / enoyl-CoA hydratase / 3-hydroxybutyryl-CoA epimerase: Pat9b_2786; 3-hydroxyacyl-CoA dehydrogenase / enoyl-CoA hydratase / 3-hydroxybutyryl-CoA epimerase / enoyl-CoA isomerase: Pat9b_0194.
(S)-3-Hydroxybutanoyl-CoA <=> Acetoacetyl-CoA. (S)-3-Hydroxybutanoyl-CoA + NAD+ <=> Acetoacetyl-CoA + NADH + H+ (R01975, EC 1.1.1.35). Catalysed by 3-hydroxyacyl-CoA dehydrogenase / enoyl-CoA hydratase / 3-hydroxybutyryl-CoA epimerase: Pat9b_2786; 3-hydroxyacyl-CoA dehydrogenase / enoyl-CoA hydratase / 3-hydroxybutyryl-CoA epimerase / enoyl-CoA isomerase: Pat9b_0194.
(S)-3-Hydroxybutanoyl-CoA <=> (R)-3-Hydroxybutanoyl-CoA (R03276, EC 5.1.2.3). Catalysed by 3-hydroxyacyl-CoA dehydrogenase / enoyl-CoA hydratase / 3-hydroxybutyryl-CoA epimerase: Pat9b_2786; 3-hydroxyacyl-CoA dehydrogenase / enoyl-CoA hydratase / 3-hydroxybutyryl-CoA epimerase / enoyl-CoA isomerase: Pat9b_0194.
Maleic acid <=> Fumarate (R01087, EC 5.2.1.1). Catalysed by maleate isomerase: Pat9b_5178.
meso-2,3-Butanediol <=> (S)-Acetoin. meso-2,3-Butanediol + NAD+ <=> (S)-Acetoin + NADH + H+ (R10504, EC 1.1.1.-). Catalysed by (R,R)-butanediol dehydrogenase / meso-butanediol dehydrogenase / diacetyl reductase: Pat9b_4923, Pat9b_5352.
meso-2,3-Butanediol <=> (R)-Acetoin. meso-2,3-Butanediol + NAD+ <=> (R)-Acetoin + NADH + H+ (R10505, EC 1.1.1.-). Catalysed by meso-butanediol dehydrogenase / (S,S)-butanediol dehydrogenase / diacetyl reductase: Pat9b_1617.

## Compounds on the reference map, across all species
Pyruvate; Acetyl-CoA; L-Glutamate; 2-Oxoglutarate; Succinate; Succinyl-CoA; Fumarate; Methanol; Butanoyl-CoA; Acetoacetate; Acetone; Succinate semialdehyde; Butanoic acid; Acetoacetyl-CoA; 4-Aminobutanoate; (S)-3-Hydroxy-3-methylglutaryl-CoA; (R)-Malate; Diacetyl; (R)-Acetoin; Crotonoyl-CoA; 4-Hydroxybutanoic acid; (R)-3-Hydroxybutanoate; (S)-3-Hydroxybutanoyl-CoA; Maleic acid; Butanal; (S)-Acetoin; Propan-2-ol; Vinylacetyl-CoA; Glutaconyl-1-CoA; Butanoylphosphate; 2-Hydroxyglutarate; (R,R)-Butane-2,3-diol; (S,S)-Butane-2,3-diol; 2-Hydroxyglutaryl-CoA; (R)-3-Hydroxybutanoyl-CoA; (R)-3-((R)-3-Hydroxybutanoyloxy)butanoate; (S)-2-Acetolactate; 1-Butanol; Poly-beta-hydroxybutyrate; 3-Butynoate; 3-Butyn-1-al; 3-Butyn-1-ol; 4-Hydroxybutyryl-CoA; Methyl acetate; meso-2,3-Butanediol; Propane; Butane

## Related pathways
Glycolysis / Gluconeogenesis; Citrate cycle (TCA cycle); Alanine, aspartate and glutamate metabolism; Arginine and proline metabolism; Pyruvate metabolism; Vitamin B6 metabolism
